Chondroitin sulfate biosynthesis in Chordeiles acutipennis

Class: Glycan metabolism. Proteins placed by automatic annotation (unreviewed entries).

Member: protein xylosyltransferase (EC 2.4.2.26). Genes: Xylt2 (CHOACU_R04747, A0A7L0TPF9), Xylt1 (CHOACU_R05773, A0A7L0U230)
  L-seryl-[protein] + UDP-alpha-D-xylose = 3-O-(beta-D-xylosyl)-L-seryl-[protein] + UDP + H(+) [RHEA:50192]
